AGORA2 Neisseria bacilliformis ATCC BAA 1200: Thiamine metabolism
Organism: Neisseria bacilliformis ATCC BAA 1200
8 reactions and 7 genes.
Reactions are grouped by the subsystem they have in other AGORA2 strains.

- Glycine + O2 => Hydrogen peroxide + Iminoglycine in the cytoplasm. Glycine oxidase (EC 1.4.3.19), encoded by HMPREF9123_RS10240.
- Glycine + H2O + O2 => glyoxylate + Hydrogen peroxide + Ammonium in the cytoplasm. Glycine oxidase (EC 1.4.3.19, 1.4.3.3), encoded by HMPREF9123_RS10240.
- 4-Amino-5-hydroxymethyl-2-methylpyrimidine + ATP => 4-Amino-2-methyl-5-phosphomethylpyrimidine + ADP + H+ in the cytoplasm. hydroxymethylpyrimidine kinase (ATP) (EC 2.7.1.49), encoded by HMPREF9123_RS09760.
- 4-Amino-2-methyl-5-phosphomethylpyrimidine + ATP => 2-Methyl-4-amino-5-hydroxymethylpyrimidine diphosphate + ADP in the cytoplasm. phosphomethylpyrimidine kinase (EC 2.7.4.7), encoded by HMPREF9123_RS09760.
- 2-Methyl-4-amino-5-hydroxymethylpyrimidine diphosphate + 4-Methyl-5-(2-phosphoethyl)-thiazole + H+ => Diphosphate + Thiamin monophosphate in the cytoplasm. thiamine-phosphate diphosphorylase (EC 2.5.1.3), encoded by HMPREF9123_RS10225.
- ATP + Thiamin monophosphate => ADP + Thiamine diphosphate in the cytoplasm. thiamine-phosphate kinase (EC 2.7.4.16), encoded by HMPREF9123_RS00745.
- ATP + L-cysteine + 1-deoxy-D-xylulose 5-phosphate + L-tyrosine => 4-Hydroxy-benzyl alcohol + 4-Methyl-5-(2-phosphoethyl)-thiazole + L-alanine + AMP + CO2 + H2O + H+ + Diphosphate in the cytoplasm. thiazole phosphate synthesis, encoded by HMPREF9123_RS00665 and HMPREF9123_RS10220 and unknown gene and HMPREF9123_RS10215 and unknown genes.
- ATP + Thiamin => ADP + H+ + Thiamin monophosphate in the cytoplasm. thiamine kinase (EC 2.7.1.89), no gene assigned.

Genes: HMPREF9123_RS10240, HMPREF9123_RS09760, HMPREF9123_RS00665, HMPREF9123_RS10220, HMPREF9123_RS10215, HMPREF9123_RS00745, HMPREF9123_RS10225